# Neuroactive ligand-receptor interaction - Anopheles coluzzii
KEGG pathway acoz04080
Organism: Anopheles coluzzii (Eukaryotes > Animals > Insects > Diptera)
Genes are placed on KEGG's reference pathway by orthology. The organism may not use every step.
Only part of this genome's gene assignments is listed here.
Class: Environmental Information Processing > Signaling molecules and interaction

Interactions and regulation (reference wiring, genes placed by orthology)
* Acetylcholine activates mAChR-C.
* Dopamine activates Dop1R1/Dop2R/120959276 [DRD1N].
* Calcitonin activates Dh31-R.
* N-Acetylaspartylglutamate activates Nmdar1/Nmdar2/120961033 [GRIN3A].
* Acetylcholine activates 120959351 [CHRNA10]/120959350 [CHRNB3].
* L-Glutamate activates Nmdar1 group (Nmdar1, Nmdar2, 120950679 [GRIA3], 120961033 [GRIN3A]).
* L-Aspartate activates Nmdar1 group.
* L-Cysteate activates Nmdar1 group.
* L-Homocysteic acid activates Nmdar1 group.
* Gpa2/Gpb5 activates Lgr1.
* Bombesin activates 120951825 [BRS3]/120959081 [BRS3].
* Prostaglandin E2 activates 120950420 [PTGER4].
* Porphyrin activates 120955551 [TSPO].
* Adenosine activates AdoR.
* 4-Aminobutanoate activates GABA-B-R2/GABA-B-R3.
* Progesterone activates 120960044 [PGRMC1_2].
* Progesterone activates 120960044 [PGRMC1_2].

Genes
* 120947430: trypsin 3A1-like [K01312; EC 3.4.21.4]
* 120948506: trypsin alpha-3-like [K01312; EC 3.4.21.4]
* 120948507: trypsin 3A1-like [K01312; EC 3.4.21.4]
* 120948508: trypsin alpha-3-like [K01312; EC 3.4.21.4]
* 120948815: chymotrypsin-2-like [K01312; EC 3.4.21.4]
* 120949441: chymotrypsin-2-like [K01312; EC 3.4.21.4]
* 120949856: trypsin-like [K01312; EC 3.4.21.4]
* 120949859: cationic trypsin-like [K01312; EC 3.4.21.4]
* 120951355: trypsin alpha-3-like [K01312; EC 3.4.21.4]
* 120951541: chymotrypsin-1-like [K01312; EC 3.4.21.4]
* 120952825: trypsin-like [K01312; EC 3.4.21.4]
* 120954619: trypsin-4-like [K01312; EC 3.4.21.4]
* 120956281: trypsin-like [K01312; EC 3.4.21.4]
* 120956345: trypsin-3-like [K01312; EC 3.4.21.4]
* 120956701: venom serine protease-like [K01312; EC 3.4.21.4]
* 120957107: trypsin alpha-like isoform X1 [K01312; EC 3.4.21.4]
* 120957108: trypsin beta-like [K01312; EC 3.4.21.4]
* 120957260: trypsin-1-like [K01312; EC 3.4.21.4]
* 120957320: venom serine protease-like [K01312; EC 3.4.21.4]
* 120957365: trypsin 3A1-like [K01312; EC 3.4.21.4]
* 120958130: trypsin 3A1-like [K01312; EC 3.4.21.4]
* 120958380: chymotrypsin-2-like [K01312; EC 3.4.21.4]
* 120958513: venom serine protease-like [K01312; EC 3.4.21.4]
* 120958762: trypsin-4-like [K01312; EC 3.4.21.4]
* 120958806: venom serine protease-like isoform X1 [K01312; EC 3.4.21.4]
* 120958832: trypsin 3A1-like [K01312; EC 3.4.21.4]
* 120959144: trypsin delta-like [K01312; EC 3.4.21.4]
* 120959369: trypsin-2 [K01312; EC 3.4.21.4]
* 120959371: trypsin-6 [K01312; EC 3.4.21.4]
* 120959372: trypsin-4 [K01312; EC 3.4.21.4]
* 120959373: trypsin-3 [K01312; EC 3.4.21.4]
* 120959374: trypsin-5 [K01312; EC 3.4.21.4]
* 120959375: trypsin-1 [K01312; EC 3.4.21.4]
* 120959376: trypsin-7 [K01312; EC 3.4.21.4]
* 120959505: trypsin beta-like [K01312; EC 3.4.21.4]
* 120959506: trypsin delta-like [K01312; EC 3.4.21.4]
* 120959521: chymotrypsin-1-like [K01312; EC 3.4.21.4]
* 120961702: trypsin-4-like [K01312; EC 3.4.21.4]
* mAChR-C (120960220): muscarinic acetylcholine receptor [K04134]
* Dop1R1 (120950129): dopamine receptor D1 [K04144]
* Dop2R (120950786): dopamine receptor D2 [K04145]
* 120959276: dopamine receptor D1-like [K04148]
* 120951825: neuropeptide CCHamide-2 receptor-like [K04170]
* 120959081: LOW QUALITY PROTEIN: neuropeptide CCHamide-1 receptor-like [K04170]
* 120948811: cholecystokinin A receptor [K04194]
* Lgr1 (120950814): thyrotropin receptor [K04249]
* 120950420: prostaglandin E receptor 4 [K04261]
* AdoR (120952800): adenosine receptor A2a [K04266]
* 120947676: relaxin family peptide receptor 2 [K04307]
* Dh31-R (120957049): calcitonin receptor-like [K04577]
* 120949914: diuretic hormone receptor-like isoform X1 [K04578]
* GABA-B-R2 (120949617): gamma-aminobutyric acid type B receptor subunit 2 isoform X1 [K04615]
* GABA-B-R3 (120959696): gamma-aminobutyric acid type B receptor subunit 2 [K04615]
* 120959351: nicotinic acetylcholine receptor alpha-10 [K04811]
* 120959350: nicotinic acetylcholine receptor beta-3 [K04814]
* 120950679: glutamate receptor 3 [K05199]
* Nmdar1 (120949733): glutamate receptor ionotropic, NMDA 1 [K05208]
* Nmdar2 (120960959): glutamate receptor ionotropic, NMDA 2B [K05210]
* 120961033: glutamate receptor ionotropic, NMDA 3A [K05213]
* 120955551: translocator protein [K05770]
* 120960044: membrane-associated progesterone receptor component [K17278]
* Gpa2 (120955175): glycoprotein hormone alpha-2 [K25483]
* Gpb5 (120955174): glycoprotein hormone beta-5 [K25484]
